Valine, leucine, and isoleucine metabolism in Bacteroides helcogenes P 36 108
Subsystem of AGORA2 Bacteroides helcogenes P 36 108, a genome-scale metabolic model of Bacteroides helcogenes P 36 108, version 2.01. It holds 22 reactions and 11 genes.

1. (R)-2,3-Dihydroxy-3-methylpentanoate:NADP+ oxidoreductase (23DHMPO), EC 1.1.1.86
   (R)-2,3-Dihydroxy-3-methylpentanoate + NADP+ <-> (R)-3-Hydroxy-3-methyl-2-oxopentanoate + H+ + NADPH  (cytosol)
   Genes: BACHE_RS16395

2. (S)-2-Aceto-2-hydroxybutanoate isomerase (2AHBUTI), EC 1.1.1.86, 5.4.99.3
   (S)-2-Aceto-2-hydroxybutanoate <-> (R)-3-Hydroxy-3-methyl-2-oxopentanoate  (cytosol)
   Genes: BACHE_RS16395

3. dihydroxy-acid dehydratase (2,3-dihydroxy-3-methylbutanoate) (DHAD1), EC 4.2.1.9
   (R)-2,3-Dihydroxy-3-methylbutanoate -> 3-methyl-2-oxobutanoate + H2O  (cytosol)
   Genes: BACHE_RS16415

4. 3-methyl-2-oxobutanoate synthase (3MOBS), EC 2.3.3.13, 4.1.3.12
   3-Carboxy-3-hydroxy-4-methylpentanoate + CoA + H+ <-> 3-methyl-2-oxobutanoate + Acetyl-CoA + H2O  (cytosol)
   Genes: BACHE_RS15620

5. Valine Transaminase (VALTA), EC 2.6.1.42, 2.6.1.6
   2-Oxoglutarate + L-valine <-> 3-methyl-2-oxobutanoate + L-glutamate  (cytosol)
   Genes: BACHE_RS00665

6. Isoleucine Transaminase (ILETA), EC 2.6.1.42
   2-Oxoglutarate + L-isoleucine <-> 3-methyl-2-oxopentanoate + L-glutamate  (cytosol)
   Genes: BACHE_RS00665

7. 2-oxoisovalerate dehydrogenase (acylating; 3-methyl-2-oxopentanoate) (OIVD3), EC 1.2.1.25
   3-methyl-2-oxopentanoate + CoA + NAD+ -> 2-methylbutanoyl-CoA(4-) + CO2 + NADH  (cytosol)

8. Leucine Transaminase (LEUTA), EC 2.6.1.42, 2.6.1.6, 2.6.1.67
   2-Oxoglutarate + L-leucine <-> 4-methyl-2-oxopentanoate + L-glutamate  (cytosol)
   Genes: BACHE_RS00665

9. 2-oxoisovalerate dehydrogenase (acylating; 4-methyl-2-oxopentaoate) (OIVD1r), EC 1.2.1.25
   4-methyl-2-oxopentanoate + CoA + NAD+ <-> CO2 + Isovaleryl-CoA + NADH  (cytosol)

10. Dihydroxy-acid dehydratase (2,3-dihydroxy-3-methylpentanoate) (DHAD2), EC 4.2.1.9
   (R)-2,3-Dihydroxy-3-methylpentanoate -> 3-methyl-2-oxopentanoate + H2O  (cytosol)
   Genes: BACHE_RS16415

11. 3-isopropylmalate dehydrogenase (EC 1.1.1.85) (IPMDr)
   3-Carboxy-2-hydroxy-4-methylpentanoate + NAD+ <-> 3-Carboxy-4-methyl-2-oxopentanoate + H+ + NADH  (cytosol)
   Genes: BACHE_RS15595

12. 3-isopropylmalate dehydratase (IPPMIa), EC 4.2.1.33
   3-Carboxy-2-hydroxy-4-methylpentanoate <-> 2-Isopropylmaleate + H2O  (cytosol)
   Genes: BACHE_RS15610 or BACHE_RS15615 or (BACHE_RS15615 and BACHE_RS15610)

13. 2-isopropylmalate hydratase (IPPMIb), EC 4.2.1.33
   2-Isopropylmaleate + H2O <-> 3-Carboxy-3-hydroxy-4-methylpentanoate  (cytosol)
   Genes: BACHE_RS15610 or BACHE_RS15615 or (BACHE_RS15610 and BACHE_RS15615)

14. ketol-acid reductoisomerase (2,3-dihydroxy-3-methylbutanoate) (KARA1), EC 1.1.1.86
   (R)-2,3-Dihydroxy-3-methylbutanoate + NADP+ <-> (S)-2-Acetolactate + H+ + NADPH  (cytosol)
   Genes: BACHE_RS16395

15. 2-Acetolactate pyruvate-lyase (carboxylating) (ACLS_b), EC 2.2.1.6
   (S)-2-Acetolactate + Thiamine diphosphate <-> Hydroxy ethyl Thiamin diphosphate + Pyruvate  (cytosol)
   Genes: BACHE_RS16405 and BACHE_RS16410

16. (S)-2-Aceto-2-hydroxybutanoate pyruvate-lyase (carboxylating) (ACHBPL), EC 2.2.1.6
   2-Oxobutanoate + Hydroxy ethyl Thiamin diphosphate <-> (S)-2-Aceto-2-hydroxybutanoate + Thiamine diphosphate  (cytosol)
   Genes: BACHE_RS16405 and BACHE_RS16410

17. pyruvatethiamin diphosphate acetaldehydetransferase (ACLS_a), EC 2.2.1.6
   H+ + Pyruvate + Thiamine diphosphate -> CO2 + Hydroxy ethyl Thiamin diphosphate  (cytosol)
   Genes: BACHE_RS16405 and BACHE_RS16410

18. (S)-2-Acetolactate isomerase (ALACI), EC 5.4.99.3, 1.1.1.86
   (S)-2-Acetolactate <-> 2-Oxo-3-hydroxyisovalerate  (cytosol)
   Genes: BACHE_RS16395

19. ketol-acid reductoisomerase (2,3-dihydroxy-3-methylbutanoate) (KARA3), EC 1.1.1.86
   (R)-2,3-Dihydroxy-3-methylbutanoate + NADP+ <-> 2-Oxo-3-hydroxyisovalerate + H+ + NADPH  (cytosol)
   Genes: BACHE_RS16395

20. Leucine oxidation by gut bacteria (LEUO)
   2 H2O + 3 L-leucine -> CO2 + 2 Isocaproate + Isovalerate, 3-Methylbutanoate + 3 Ammonium  (cytosol)

21. Methylmalonyl Coenzyme A Decarboxylase (MMCD), EC 4.1.1.9
   H+ + (S)-methylmalonyl-CoA(5-) -> CO2 + Propanoyl-CoA  (cytosol)
   Genes: BACHE_RS08410 or BACHE_RS08425

22. Valine oxidation by gut bacteria (VALO)
   4 H2O + 5 L-valine -> CO2 + H+ + 6 Isobutyrate, 2-Methylpropanoate + 5 Ammonium  (cytosol)